LPS lipid A biosynthesis in Sulfurospirillum deleyianum DSM 6946

Class: Bacterial outer membrane biogenesis. Proteins placed by automatic annotation (unreviewed entries).

Member: glucosamine-1-phosphate N-acetyltransferase (EC 2.3.1.157); UDP-N-acetylglucosamine diphosphorylase (EC 2.7.7.23). Genes: glmU (Sdel_1123, D1B226)
  alpha-D-glucosamine 1-phosphate + acetyl-CoA = N-acetyl-alpha-D-glucosamine 1-phosphate + CoA + H(+) [RHEA:13725]
  N-acetyl-alpha-D-glucosamine 1-phosphate + UTP + H(+) = UDP-N-acetyl-alpha-D-glucosamine + diphosphate [RHEA:13509]
Member: UDP-3-O-(3-hydroxymyristoyl)glucosamine N-acyltransferase (EC 2.3.1.191). Genes: lpxD (Sdel_1294, D1B2J4)
  a UDP-3-O-[(3R)-3-hydroxyacyl]-alpha-D-glucosamine + a (3R)-hydroxyacyl-[ACP] = a UDP-2-N,3-O-bis[(3R)-3-hydroxyacyl]-alpha-D-glucosamine + holo-[ACP] + H(+) [RHEA:53836]
